A KEGG organism pathway
Organism: Rubrobacter radiotolerans (Prokaryotes > Bacteria > Actinomycetota > Rubrobacter)
The steps and any description are KEGG's general ones. This genome's genes are matched to them by orthology.

[Reaction sequence 1]
Step 1: Nitrate <=> Nitrite. Nitrite + Acceptor + H2O <=> Nitrate + Reduced acceptor (R00798, EC 1.7.99.-). Catalysed by nitrate reductase / nitrite oxidoreductase, alpha subunit: RradSPS_0573; nitrate reductase / nitrite oxidoreductase, beta subunit: RradSPS_0574; nitrate reductase gamma subunit: RradSPS_0576.
Step 2: Nitrite => Ammonia. Ammonia + 2 H2O + 6 Oxidized ferredoxin <=> Nitrite + 6 Reduced ferredoxin + 6 H+ (R00790, EC 1.7.7.1). Catalysed by ferredoxin-nitrite reductase: RradSPS_0874.

[Further reactions]
- Nitrate => Nitrite. Nitrate + Hydroquinone <=> Nitrite + Quinone + H2O (R09497, EC 1.7.5.1). Catalysed by nitrate reductase / nitrite oxidoreductase, alpha subunit: RradSPS_0573; nitrate reductase / nitrite oxidoreductase, beta subunit: RradSPS_0574; nitrate reductase gamma subunit: RradSPS_0576.
- Ammonia => L-Glutamine. ATP + L-Glutamate + Ammonia <=> ADP + Orthophosphate + L-Glutamine (R00253, EC 6.3.1.2). Catalysed by glutamine synthetase: RradSPS_1120, RradSPS_2751.
- L-Glutamine => L-Glutamate. 2 L-Glutamate + 2 Oxidized ferredoxin <=> L-Glutamine + 2-Oxoglutarate + 2 Reduced ferredoxin + 2 H+ (R00021, EC 1.4.7.1). Catalysed by glutamate synthase (ferredoxin): RradSPS_2554.
- L-Glutamate <=> Ammonia. L-Glutamate + NAD+ + H2O <=> 2-Oxoglutarate + Ammonia + NADH + H+ (R00243, EC 1.4.1.2). Catalysed by glutamate dehydrogenase: RradSPS_0425.
- L-Glutamate <=> Ammonia. L-Glutamate + NADP+ + H2O <=> 2-Oxoglutarate + Ammonia + NADPH + H+ (R00248, EC 1.4.1.13). Catalysed by glutamate synthase (NADPH) small chain: RradSPS_2555.
- L-Glutamine => L-Glutamate. 2 L-Glutamate + NADP+ <=> L-Glutamine + 2-Oxoglutarate + NADPH + H+ (R00114, EC 1.4.1.13). Catalysed by glutamate synthase (NADPH) small chain: RradSPS_2555.
- CO2 => HCO3-. HCO3- + H+ <=> CO2 + H2O (R10092, EC 4.2.1.1). Catalysed by carbonic anhydrase: RradSPS_0609.
- 2-Nitropropane => Nitrite. Ethylnitronate + Oxygen + Reduced FMN <=> Acetaldehyde + Nitrite + FMN + H2O (R00025, EC 1.13.12.16). Catalysed by nitronate monooxygenase: RradSPS_0402.
- Formamide => Ammonia + Formate. Formamide + H2O <=> Formate + Ammonia (R00524, EC 3.5.1.49). Catalysed by formamidase: RradSPS_2565.

[Other genes on the map]
- RradSPS_0572: Nitrate/nitrite transporter [K02575]

The pathway described above: Nitrogen metabolism - Rubrobacter radiotolerans
KEGG pathway rrd00910
Class: Metabolism > Energy metabolism
